Acetyl-CoA biosynthesis in Antrihabitans cavernicola

Class: Metabolic intermediate biosynthesis. Proteins placed by automatic annotation (unreviewed entries).

Sub-pathway: acetyl-CoA from acetate
Step 1 of 2: acetate kinase (EC 2.7.2.1). Genes: ackA (FOY51_13980, A0A5A7SAA3)
  acetate + ATP = acetyl phosphate + ADP [RHEA:11352]
Step 2 of 2: phosphate acetyltransferase (EC 2.3.1.8). Genes: FOY51_13975 (A0A5A7SD25)
  acetyl-CoA + phosphate = acetyl phosphate + CoA [RHEA:19521]
